One subsystem of phaeogem Halopteris paniculata, a genome-scale metabolic model of Halopteris paniculata: 6 reactions and 20 genes.

1. (S)-Malate hydro-lyase
   (S)-malate <=> fumarate + H2O  (cytosol)
   Genes: (H_paniculata_contig20015_5139_1) or (H_paniculata_contig14227_2567_1) or (H_paniculata_contig6815_14732_1) or (H_paniculata_contig841_16420_1) or (H_paniculata_contig8738_16663_1) or (H_paniculata_contig841_16420_1 and H_paniculata_contig6815_14732_1) or (H_paniculata_contig20015_5139_1 and H_paniculata_contig14227_2567_1)

2. RXN-14971
   an electron-transfer quinone + succinate <=> an electron-transfer quinol + fumarate  (cytosol)
   Genes: (H_paniculata_contig41762_10725_1) or (H_paniculata_contig30097_8166_1) or (H_paniculata_contig2794_7633_1) or (H_paniculata_contig30097_8166_1 and H_paniculata_contig82585_16278_1) or (H_paniculata_contig41762_10725_1 and H_paniculata_contig18286_4471_1) or (H_paniculata_contig18286_4471_1) or (H_paniculata_contig82585_16278_1)

3. IDH (ambiguous)
   D-threo-isocitrate + NADP+ <=> 2-oxoglutarate + CO2 + NADPH  (cytosol)
   Genes: H_paniculata_contig9554_17273_1

4. (S)-malate:NAD+ oxidoreductase
   (S)-malate + NAD+ <=> oxaloacetate + NADH + H+  (cytosol)
   Genes: (H_paniculata_contig9075_16909_1) or (H_paniculata_contig655_14406_1) or (H_paniculata_contig2320_6246_1) or (H_paniculata_contig1493_2935_1) or (H_paniculata_contig5658_13188_1) or (H_paniculata_contig9075_16909_1 and H_paniculata_contig2320_6246_1) or (H_paniculata_contig435_11073_1)

5. Citrate oxaloacetate-lyase ((pro-3S)-CH2COO- -> acetyl-CoA)
   acetyl-CoA + H2O + oxaloacetate => citrate + CoA + H+  (cytosol)
   Genes: H_paniculata_contig2329_6272_1

6. Succinate:CoA ligase (ADP-forming)
   succinate + CoA + ATP <=> succinyl-CoA + ADP + phosphate  (cytosol)
   Genes: (H_paniculata_contig14018_2455_1) or (H_paniculata_contig8895_16776_1)

Subsystem: TCA cycle V (2-oxoglutarate synthase)